One subsystem of EMBL GEMs Trabulsiella odontotermitis TbO2 3, a genome-scale metabolic model of Trabulsiella odontotermitis TbO2 3: 15 reactions and 25 genes.
The model file names no subsystems; reactions are grouped by the subsystem or pathway that their identifiers have in BiGG, VMH, KEGG or MetaCyc, so a group may be only a fragment of its pathway.

- L-Aspartate + ATP <-> 4-Phospho-L-aspartate + ADP in the cytosol. Aspartate kinase (EC 2.7.2.4), encoded by WP_054178298.1 or WP_054179786.1 or WP_054180908.1.
- L-Aspartate 4-semialdehyde + NADP+ + Phosphate <-> 4-Phospho-L-aspartate + H+ + NADPH in the cytosol. Aspartate-semialdehyde dehydrogenase (EC 1.2.1.11), encoded by WP_054177902.1 or WP_054179315.1.
- L-Allo-threonine + NADP+ <-> L-2-Amino-3-oxobutanoate + H+ + NADPH in the cytosol. L-allo-threonine dehydrogenase (EC 1.1.1.381), encoded by WP_054178572.1 or WP_054180144.1.
- L-Homoserine + NADP+ <-> L-Aspartate 4-semialdehyde + H+ + NADPH in the cytosol. Homoserine dehydrogenase (NADPH) (EC 1.1.1.3), encoded by WP_054178298.1 or WP_054180908.1.
- L-Aspartate 4-semialdehyde + Pyruvate -> 2,3-Dihydrodipicolinate + H+ + 2 H2O in the cytosol. Dihydrodipicolinate synthase, encoded by WP_054179448.1 or WP_054180373.1 or WP_054180928.1.
- 2,3-Dihydrodipicolinate + H+ + NADPH -> NADP+ + 2,3,4,5-Tetrahydrodipicolinate in the cytosol. Dihydrodipicolinate reductase (NADPH) (EC 1.3.1.26), encoded by WP_054178323.1.
- H2O + Succinyl-CoA + 2,3,4,5-Tetrahydrodipicolinate -> CoA + N-Succinyl-2-L-amino-6-oxoheptanedioate in the cytosol. Tetrahydrodipicolinate succinylase (EC 2.3.1.117), encoded by WP_038155548.1 or WP_054180709.1.
- 2-Oxoglutarate + N-Succinyl-LL-2,6-diaminoheptanedioate <-> L-Glutamate + N-Succinyl-2-L-amino-6-oxoheptanedioate in the cytosol. Succinyldiaminopimelate transaminase (EC 2.6.1.17), encoded by WP_054177843.1 or WP_054178534.1 or WP_054180080.1.
- ATP + L-Homoserine -> ADP + H+ + O-Phospho-L-homoserine in the cytosol. Homoserine kinase (EC 2.7.1.39), encoded by WP_054178299.1.
- H2O + O-Phospho-L-homoserine -> Phosphate + L-Threonine in the cytosol. Threonine synthase (EC 4.2.3.1), encoded by WP_054178300.1.
- H2O + L-Threonine O-3-phosphate -> Phosphate + L-Threonine in the periplasm. Phospho-L-threonine phosphatase (periplasmic) (EC 3.1.3), encoded by WP_054179762.1.
- H2O + N-Succinyl-LL-2,6-diaminoheptanedioate -> LL-2,6-Diaminoheptanedioate + Succinate in the cytosol. Succinyl-diaminopimelate desuccinylase (EC 3.5.1.18), encoded by WP_054178922.1 or WP_054179454.1.
- LL-2,6-Diaminoheptanedioate <-> Meso-2,6-Diaminoheptanedioate in the cytosol. Diaminopimelate epimerase (EC 5.1.1.7), encoded by WP_054181004.1.
- Meso-2,6-Diaminoheptanedioate + H+ -> CO2 + L-Lysine in the cytosol. Diaminopimelate decarboxylase (EC 4.1.1.20), encoded by WP_054177575.1.
- H+ + L-Lysine -> 1,5-Diaminopentane + CO2 in the cytosol. Lysine decarboxylase (EC 4.1.1.18), encoded by WP_054177552.1 or WP_054178435.1.

Genes: WP_054177902.1, WP_054179315.1, WP_054178298.1, WP_054179786.1, WP_054180908.1, WP_054178572.1, WP_054180144.1, WP_054177575.1, WP_054181004.1, WP_054178323.1, WP_054179448.1, WP_054180373.1, WP_054180928.1, WP_054178299.1, WP_054177552.1, WP_054178435.1, WP_054179762.1, WP_054178922.1, WP_054179454.1, WP_054177843.1, WP_054178534.1, WP_054180080.1, WP_038155548.1, WP_054180709.1, WP_054178300.1

Subsystem: Threonine and Lysine Metabolism